# Regulation of actin cytoskeleton - Haliaeetus leucocephalus (bald eagle)
KEGG pathway hle04810
Organism: Haliaeetus leucocephalus (bald eagle) (Eukaryotes > Animals > Birds > Accipitriformes)
Derived from the reference map by orthology, which does not show that the pathway is active here.
Only part of this genome's gene assignments is listed here.
Class: Cellular Processes > Cell motility

[Interactions and regulation (reference wiring, genes placed by orthology)]
* 1-Acyl-sn-glycerol 3-phosphate activates LPAR1 group (LPAR1, LPAR2, LPAR4, LPAR5).
* LPAR1 group activates GNA12/GNA13.
* GNA12/GNA13 activates ARHGEF12.
* ARHGEF12 activates RHOA.
* RHOA activates ROCK1/ROCK2 and DIAPH2.
* RHOA inhibits RAC1/RAC2/RAC3.
* RAC1/RAC2/RAC3 activates IQGAP1/IQGAP3/IQGAP2, BAIAP2 and PAK1 group (PAK1, PAK2, PAK3, PAK4, PAK5, PAK6).
* RAC1/RAC2/RAC3 inhibits the complex of ABI2 + NCKAP1L/NCKAP1 + CYFIP2/CYFIP1.
* PAK1 group phosphorylates ARHGEF6/ARHGEF7 and LIMK1/104836302 [LIMK2].
* PAK1 group inhibits MYLK group (MYLK, MYLK2, MYLK4, MYLK3, 104828009 [MYLK]) by phosphorylation.
* ARHGEF6/ARHGEF7 activates GIT1 and RAC1/RAC2/RAC3.
* ARHGEF6/ARHGEF7 inhibits ARHGEF12.
* GIT1 inhibits PXN.
* MYLK group phosphorylates MYL2 group (MYL2, MYL7, MYL9, MYL10).
* LIMK1/104836302 [LIMK2] inhibits CFL2 by phosphorylation.
* The complex of ABI2 + NCKAP1L/NCKAP1 + CYFIP2/CYFIP1 inhibits WASF1.
* WASF1 activates ACTR2 group (ACTR2, ACTR3, ACTR3B, ARPC1A, ARPC1B, ARPC2, ARPC3, ARPC4, ARPC5L, ARPC5).
* BAIAP2 activates WASF2.
* WASF2 activates ACTR2 group.
* ROCK1/ROCK2 activates MYL2 group.
* ROCK1/ROCK2 phosphorylates SLC9A1, PIP5K1A group (PIP5K1A, PIP5K1B, PIP5K1C, PIP4K2C, PIP4K2A, PIP4K2B, PIKFYVE) and LIMK1/104836302 [LIMK2].
* ROCK1/ROCK2 inhibits PPP1CA group (PPP1CA, PPP1CB, PPP1CC, PPP1R12A, PPP1R12B) by phosphorylation.
* PIP5K1A group is linked to VCL and ACTN4/ACTN1 via 1-Phosphatidyl-D-myo-inositol 4,5-bisphosphate/1-Phosphatidyl-1D-myo-inositol 3,4-bisphosphate.
* SLC9A1 activates EZR/RDX/MSN.
* PPP1CA group inhibits MYL2 group by dephosphorylation.
* DIAPH2 activates PFN3/PFN4/PFN2.
* CXCL12 activates CXCR4.
* CXCR4 activates GNA12/GNA13.
* F2 activates F2R.
* F2R activates GNA12/GNA13.
* INS activates INSRR group (INSRR, EGFR, FGFR1, FGFR2, FGFR3, FGFR4, PDGFRA, PDGFRB).
* INSRR group activates SOS1/SOS2.
* SOS1/SOS2 activates HRAS group (HRAS, KRAS, NRAS, RRAS2, MRAS).
* HRAS group activates BRAF/RAF1/MOS, PIK3CB group (PIK3CB, PIK3CA, PIK3CD, PIK3R2, PIK3R1, PIK3R3) and ARHGEF6.
* BRAF/RAF1/MOS phosphorylates MAP2K1/MAP2K2.
* MAP2K1/MAP2K2 phosphorylates MAPK1.
* MAPK1 inhibits ROCK1/ROCK2 by phosphorylation.
* ARHGEF6 activates RAC1/RAC2/RAC3.
* EGF group (EGF, FGF17, FGF22, FGF3, FGF4, FGF8, FGF16, FGF20, FGF7, FGF9, FGF6, FGF5, FGF18, FGF10, FGF19, FGF23, PDGFA, PDGFB, PDGFD, PDGFC) activates INSRR group.
* FN1 activates ITGA1 group (ITGA1, ITGA2, ITGA2B, ITGA3, ITGA4, ITGA6, ITGA7, ITGA8, ITGA9, ITGA10, ITGA11, ITGAV, ITGAE, ITGB1, ITGB2, ITGB3, ITGB4, ITGB5, ITGB6, ITGB8).
* ITGA1 group activates SRC and the complex of CRK/CRKL + BCAR1 + PTK2.
* SRC phosphorylates ARHGAP35.
* ARHGAP35 inhibits RHOA.
* The complex of CRK/CRKL + BCAR1 + PTK2 activates DOCK1.
* DOCK1 activates RAC1/RAC2/RAC3.
* Acetylcholine activates CHRM2 group (CHRM2, CHRM3, CHRM4, CHRM5, 104841899 [BDKRB2]).
* CHRM2 group activates GNG12.
* GNG12 activates FGD3 and PAK1 group.
* FGD3 activates CDC42.
* CDC42 activates PAK1 group, IQGAP1/IQGAP3/IQGAP2, DIAPH3 and WASL.
* DIAPH3 activates BAIAP2.
* BAIAP2 activates ENAH.
* WASL activates ACTR2 group.
* KNG1 activates CHRM2 group.
* C5 group (C5, C6, C7, C8G, C9) activates AKT3/AKT2/AKT1.
* AKT3/AKT2/AKT1 activates RGCC by phosphorylation.
* RGCC activates RHOA.
* VAV3 group (VAV3, VAV1, VAV2, TIAM1) is linked to PIK3CB group via Phosphatidylinositol-3,4,5-trisphosphate.
* VAV3 group activates RAC1/RAC2/RAC3.
* APC2/APC activates ARHGEF4/SPATA13.
* ARHGEF4/SPATA13 activates RAC1/RAC2/RAC3.
* ACTB/ACTG1/104834374 [ACTB_G1] binds ACTR2 group.
* CYRIA/104837149 [CYRI] inhibits RAC1/RAC2/RAC3.
* ACTB/ACTG1/104834374 [ACTB_G1] binds CFL2, PFN3/PFN4/PFN2 and TMSB4X.
* SSH3/SSH2/SSH1 dephosphorylates CFL2.
* MYH11/MYH10/MYH9 binds ACTB/ACTG1/104834374 [ACTB_G1] and MYL2 group.
* VCL is linked to PIP5K1A group via 1-Phosphatidyl-D-myo-inositol 4,5-bisphosphate/1-Phosphatidyl-1D-myo-inositol 3,4-bisphosphate.
* PIP5K1A group inhibits GSN/SCIN.

[Genes]
* PIP5K1A (104830519): 1-phosphatidylinositol-4-phosphate 5-kinase [K00889; EC 2.7.1.68]
* PIP5K1B (104832420): 1-phosphatidylinositol-4-phosphate 5-kinase [K00889; EC 2.7.1.68]
* PIP5K1C (104839737): 1-phosphatidylinositol-4-phosphate 5-kinase [K00889; EC 2.7.1.68]
* 104828009: myosin light chain kinase, smooth muscle-like [K00907; EC 2.7.11.18]
* MYLK (104832594): myosin light chain kinase, smooth muscle [K00907; EC 2.7.11.18]
* MYLK2 (104833169): myosin light chain kinase 2, skeletal\/cardiac muscle [K00907; EC 2.7.11.18]
* MYLK4 (104835366): myosin light chain kinase family member 4 [K00907; EC 2.7.11.18]
* MYLK3 (104842598): myosin light chain kinase 3 isoform X1 [K00907; EC 2.7.11.18]
* PIP4K2C (104835064): 1-phosphatidylinositol-5-phosphate 4-kinase [K00920; EC 2.7.1.149]
* PIP4K2A (104839915): 1-phosphatidylinositol-5-phosphate 4-kinase [K00920; EC 2.7.1.149]
* PIP4K2B (104842890): 1-phosphatidylinositol-5-phosphate 4-kinase [K00920; EC 2.7.1.149]
* PIKFYVE (104830537): 1-phosphatidylinositol-3-phosphate 5-kinase [K00921; EC 2.7.1.150]
* PIK3CB (104832206): phosphatidylinositol-4,5-bisphosphate 3-kinase catalytic subunit alpha/beta/delta [K00922; EC 2.7.1.153]
* PIK3CA (104835107): phosphatidylinositol-4,5-bisphosphate 3-kinase catalytic subunit alpha/beta/delta [K00922; EC 2.7.1.153]
* PIK3CD (104837915): phosphatidylinositol-4,5-bisphosphate 3-kinase catalytic subunit alpha/beta/delta [K00922; EC 2.7.1.153]
* F2 (104839691): prothrombin [K01313; EC 3.4.21.5]
* APC2 (104829170): adenomatosis polyposis coli protein [K02085]
* APC (104829303): adenomatosis polyposis coli protein [K02085]
* PIK3R2 (104828487): phosphoinositide-3-kinase regulatory subunit alpha/beta/delta [K02649]
* PIK3R1 (104839910): phosphoinositide-3-kinase regulatory subunit alpha/beta/delta [K02649]
* PIK3R3 (104841050): phosphoinositide-3-kinase regulatory subunit alpha/beta/delta [K02649]
* HRAS (104828686): GTPase HRas [K02833]
* SOS1 (104828637): son of sevenless [K03099]
* SOS2 (104839461): son of sevenless [K03099]
* KNG1 (104835129): kininogen [K03898]
* F2R (104841283): coagulation factor II (thrombin) receptor [K03914]
* 104841899: bradykinin receptor B2 [K03916]
* C5 (104834010): complement component 5 [K03994]
* C6 (104843073): complement component 6 [K03995]
* C7 (104843074): complement component 7 [K03996]
* C8G (104830010): complement component 8 subunit gamma [K03999]
* C9 (104843090): complement component 9 [K04000]
* CHRM2 (104830964): muscarinic acetylcholine receptor M2 [K04130]
* CHRM3 (104828725): muscarinic acetylcholine receptor M3 [K04131]
* CHRM4 (104839684): muscarinic acetylcholine receptor M4 [K04132]
* CHRM5 (104835938): muscarinic acetylcholine receptor M5 [K04133]
* CXCR4 (104836529): C-X-C chemokine receptor type 4 [K04189]
* LPAR4 (104834794): lysophosphatidic acid receptor 4 [K04275]
* LPAR1 (104838407): lysophosphatidic acid receptor 1 [K04289]
* LPAR2 (104832580): lysophosphatidic acid receptor 2 [K04291]
* GNA12 (104833566): guanine nucleotide-binding protein subunit alpha-12 [K04346]
* GNG12 (104828072): guanine nucleotide-binding protein G(I)/G(S)/G(O) subunit gamma-12 [K04347]
* EGF (104843353): epidermal growth factor [K04357]
* FGF17 (104828827): fibroblast growth factor 17 [K04358]
* FGF22 (104829156): fibroblast growth factor 22 [K04358]
* FGF3 (104829443): fibroblast growth factor 3 [K04358]
* FGF4 (104829444): fibroblast growth factor 4 [K04358]
* FGF8 (104830119): fibroblast growth factor 8 isoform X1 [K04358]
* FGF16 (104832712): fibroblast growth factor 16 [K04358]
* FGF20 (104833429): fibroblast growth factor 20 [K04358]
* FGF7 (104834504): fibroblast growth factor 7 [K04358]
* FGF9 (104834951): fibroblast growth factor 9 [K04358]
* FGF6 (104836646): fibroblast growth factor 6 [K04358]
* FGF5 (104836747): fibroblast growth factor 5 [K04358]
* FGF18 (104839043): fibroblast growth factor 18 [K04358]
* FGF10 (104843061): fibroblast growth factor 10 [K04358]
* PDGFA (104833534): platelet-derived growth factor subunit A isoform X1 [K04359]
* EGFR (104840682): epidermal growth factor receptor [K04361; EC 2.7.10.1]
* FGFR1 (104828804): fibroblast growth factor receptor 1 [K04362; EC 2.7.10.1]
* PDGFRA (104836128): platelet-derived growth factor receptor alpha [K04363; EC 2.7.10.1]
* BRAF (104830972): serine\/threonine-protein kinase B-raf isoform X1 [K04365; EC 2.7.11.1]
* RAF1 (104842226): RAF proto-oncogene serine\/threonine-protein kinase isoform X1 [K04366; EC 2.7.11.1]
* MOS (104841340): proto-oncogene serine\/threonine-protein kinase mos [K04367; EC 2.7.11.1]
* MAP2K1 (104834611): dual specificity mitogen-activated protein kinase kinase 1 [K04368; EC 2.7.12.2]
* MAP2K2 (104828537): dual specificity mitogen-activated protein kinase kinase 2 [K04369; EC 2.7.12.2]
* MAPK1 (104840603): mitogen-activated protein kinase 1 [K04371; EC 2.7.11.24]
* RAC1 (104833513): Ras-related C3 botulinum toxin substrate 1 [K04392]
* CDC42 (104837807): cell division control protein 42 [K04393]
* PAK1 (104837460): LOW QUALITY PROTEIN: serine\/threonine-protein kinase PAK 1 [K04409; EC 2.7.11.1]
* PAK2 (104827882): serine\/threonine-protein kinase PAK 2 [K04410; EC 2.7.11.1]
* CRK (104835560): C-crk adapter molecule crk [K04438]
* CRKL (104836650): C-crk adapter molecule crk [K04438]
* AKT3 (104828714): RAC-gamma serine\/threonine-protein kinase isoform X1 [K04456; EC 2.7.11.1]
* AKT2 (104831072): RAC-beta serine\/threonine-protein kinase isoform X1 [K04456; EC 2.7.11.1]
* AKT1 (104842044): RAC-alpha serine\/threonine-protein kinase [K04456; EC 2.7.11.1]
* RHOA (104835011): Ras homolog gene family, member A [K04513]
* ROCK1 (104836007): rho-associated protein kinase 1 [K04514; EC 2.7.11.39]
* INS (104829565): insulin [K04526]
* GNA13 (104838711): guanine nucleotide-binding protein subunit alpha-13 [K04639]
* INSRR (104829747): insulin receptor-related protein [K05086; EC 2.7.10.1]
* PDGFRB (104838898): platelet-derived growth factor receptor beta [K05089; EC 2.7.10.1]
* FGFR2 (104830027): LOW QUALITY PROTEIN: fibroblast growth factor receptor 2 [K05093; EC 2.7.10.1]
* FGFR3 (104838266): fibroblast growth factor receptor 3 [K05094; EC 2.7.10.1]
* FGFR4 (104838966): fibroblast growth factor receptor 4 isoform X1 [K05095; EC 2.7.10.1]
* PDGFD (104828445): platelet derived growth factor C/D [K05450]
* PDGFC (104843371): platelet derived growth factor C/D [K05450]
* BAIAP2 (104838681): BAI1-associated protein 2 [K05627]
* ACTB (104833580): actin, cytoplasmic 1 [K05692]
* 104834374: actin, cytoplasmic type 5 [K05692]
* ACTG1 (104838684): actin, cytoplasmic 2 [K05692]
* ACTN4 (104831064): actinin alpha 1/4 [K05699]
* ACTN1 (104835915): actinin alpha 1/4 [K05699]
* VCL (104831908): vinculin [K05700]
* SRC (104842018): proto-oncogene tyrosine-protein kinase Src isoform X1 [K05704; EC 2.7.10.2]
* FN1 (104841534): fibronectin isoform X1 [K05717]
* ITGB1 (104828960): integrin beta 1 [K05719]
* FGD3 (104842206): FYVE, RhoGEF and PH domain-containing protein 3 [K05722]
* PTK2 (104842104): focal adhesion kinase 1 isoform X1 [K05725; EC 2.7.10.2]
* BCAR1 (104842161): breast cancer anti-estrogen resistance 1 [K05726]
* ARHGEF6 (104834827): Rho guanine nucleotide exchange factor 6 [K05729]
* VAV3 (104829292): guanine nucleotide exchange factor VAV [K05730]
* VAV1 (104832626): guanine nucleotide exchange factor VAV [K05730]
* VAV2 (104833859): guanine nucleotide exchange factor VAV [K05730]
* TIAM1 (104842743): T-lymphoma invasion and metastasis-inducing protein 1 isoform X1 [K05731]
* ARHGAP35 (104831524): glucocorticoid receptor DNA-binding factor 1 [K05732]
* PAK3 (104832701): serine\/threonine-protein kinase PAK 3 isoform X1 [K05733; EC 2.7.11.1]
* PAK4 (104831065): serine\/threonine-protein kinase PAK 4 [K05734; EC 2.7.11.1]
* PAK6 (104829830): serine\/threonine-protein kinase PAK 6 isoform X1 [K05735; EC 2.7.11.1]
* PAK5 (104836306): serine\/threonine-protein kinase PAK 7 [K05736; EC 2.7.11.1]
* GIT1 (104835769): G protein-coupled receptor kinase interactor 1 [K05737]
* DIAPH2 (104834814): diaphanous 2 [K05741]
* SLC9A1 (104837199): solute carrier family 9 (sodium/hydrogen exchanger), member 1 [K05742]
* LIMK1 (104843148): LIM domain kinase 1 isoform X1 [K05743; EC 2.7.11.1]
* 104836302: LIM domain kinase 2 isoform X1 [K05744; EC 2.7.11.1]
* DIAPH3 (104836578): diaphanous 3 [K05745]
* ENAH (104838140): enabled [K05746]
* WASF2 (104837203): WAS protein family, member 2 [K05748]
* CYFIP2 (104838939): cytoplasmic FMR1 interacting protein [K05749]
* CYFIP1 (104839883): cytoplasmic FMR1 interacting protein [K05749]
* NCKAP1L (104831159): NCK-associated protein 1 [K05750]
* NCKAP1 (104841522): NCK-associated protein 1 [K05750]
* ABI2 (104830487): abl interactor 2 [K05751]
* WASF1 (104828158): WAS protein family, member 1 [K05753]
* ARPC5L (104833803): actin related protein 2/3 complex, subunit 5 [K05754]
* ARPC5 (104840012): actin related protein 2/3 complex, subunit 5 [K05754]
* ARPC4 (104834177): actin related protein 2/3 complex, subunit 4 [K05755]
* ARPC3 (104840903): actin related protein 2/3 complex, subunit 3 [K05756]
* ARPC1A (104833586): actin related protein 2/3 complex, subunit 1A/1B [K05757]
* ARPC1B (104833587): actin related protein 2/3 complex, subunit 1A/1B [K05757]
* ARPC2 (104832235): actin related protein 2/3 complex, subunit 2 [K05758]
* PFN3 (104828479): profilin [K05759]
* PFN4 (104842143): profilin [K05759]
* PFN2 (104842565): profilin [K05759]
* PXN (104836165): paxillin [K05760]
* RDX (104834930): radixin [K05762]
* MSN (104834774): moesin [K05763]
* TMSB4X (104838875): thymosin, beta 4 [K05764]
* CFL2 (104841768): cofilin [K05765]
* SSH3 (104833302): protein phosphatase slingshot [K05766; EC 3.1.3.16, 3.1.3.48]
* SSH2 (104835602): protein phosphatase slingshot [K05766; EC 3.1.3.16, 3.1.3.48]
* SSH1 (104840843): protein phosphatase slingshot [K05766; EC 3.1.3.16, 3.1.3.48]
* IQGAP3 (104829679): Ras GTPase-activating-like protein IQGAP2/3 [K05767]
* IQGAP2 (104841282): Ras GTPase-activating-like protein IQGAP2/3 [K05767]
* GSN (104833826): gelsolin [K05768]
* SCIN (104838099): gelsolin [K05768]
* ARHGEF4 (104832186): Rho guanine nucleotide exchange factor 4/29 [K05769]
* SPATA13 (104834955): Rho guanine nucleotide exchange factor 4/29 [K05769]
* PPP1CA (104833298): serine/threonine-protein phosphatase PP1 catalytic subunit [K06269; EC 3.1.3.16]
* PPP1CB (104837406): serine/threonine-protein phosphatase PP1 catalytic subunit [K06269; EC 3.1.3.16]
* PPP1CC (104840870): serine/threonine-protein phosphatase PP1 catalytic subunit [K06269; EC 3.1.3.16]
* PPP1R12A (104828256): protein phosphatase 1 regulatory subunit 12A [K06270]
* ITGB2 (104831416): integrin beta 2 [K06464]
* ITGA2B (104827960): integrin alpha 2B [K06476]
* ITGA1 (104829354): integrin alpha 1 [K06480]
* ITGA2 (104829358): integrin alpha 2 [K06481]
* ITGA3 (104842983): integrin alpha 3 [K06482]
* ITGA4 (104832881): integrin alpha 4 [K06483]
* ITGA6 (104831266): integrin alpha 6 [K06485]
* ITGAV (104841535): integrin alpha V [K06487]
* ITGB3 (104827973): integrin beta 3 [K06493]
* ITGAE (104835778): integrin alpha E [K06524]
* ITGB4 (104839272): integrin beta 4 [K06525]
* ITGA7 (104830332): integrin alpha 7 [K06583]
* ITGA8 (104828778): integrin alpha 8 [K06584]
* ITGA9 (104840685): integrin alpha 9 [K06585]
* ITGA10 (104830578): integrin alpha 10 [K06586]
* ITGA11 (104834624): integrin alpha 11 [K06587]
* ITGB5 (104832634): integrin beta 5 [K06588]
* ITGB6 (104831903): integrin beta 6 [K06589]
* ITGB8 (104838080): integrin beta 8 [K06591]
* ARHGEF12 (104840480): Rho guanine nucleotide exchange factor 12 [K07532]
* KRAS (104836701): GTPase KRas [K07827]
* NRAS (104838685): GTPase NRas [K07828]
* RRAS2 (104829595): Ras-related protein R-Ras2 [K07830]
* MRAS (104832407): Ras-related protein M-Ras [K07831]
* RAC2 (104842812): Ras-related C3 botulinum toxin substrate 2 [K07860]
* RAC3 (104832123): Ras-related C3 botulinum toxin substrate 3 [K07861]
* EZR (104840694): ezrin [K08007]
* LPAR5 (104831756): lysophosphatidic acid receptor 5 [K08390]
* CXCL12 (104829311): stromal cell-derived factor 1 [K10031]
* MYL2 (104840869): myosin regulatory light chain 2 [K10351]
* MYH11 (104838644): myosin heavy chain 9/10/11/14 [K10352]
* MYH10 (104839243): myosin heavy chain 9/10/11/14 [K10352]
* MYH9 (104842795): myosin heavy chain 9/10/11/14 [K10352]
* PPP1R12B (104842297): protein phosphatase 1 regulatory subunit 12B [K12329]
* MYL7 (104828926): myosin regulatory light chain 7 [K12754]
* MYL9 (104829963): myosin regulatory light chain 9 [K12755]
* MYL10 (104835511): myosin regulatory light chain 10 [K12756]
* DOCK1 (104840763): dedicator of cytokinesis protein 1 [K13708]
* ARHGEF7 (104836874): Rho guanine nucleotide exchange factor 7 [K13710]
* IQGAP1 (104834664): Ras GTPase-activating-like protein IQGAP1 [K16848]
* ACTR2 (104836441): actin-related protein 2 [K17260]
* PDGFB (104830849): platelet-derived growth factor subunit B [K17386]
* ROCK2 (104831236): rho-associated protein kinase 2 isoform X1 [K17388; EC 2.7.11.39]
* ACTR3 (104836558): actin-related protein 3 [K18584]
* ACTR3B (104843188): actin-related protein 3 [K18584]
* FGF23 (104836721): fibroblast growth factor 23 [K22428]
* FGF19 (104829445): fibroblast growth factor 19 [K22603]
* WASL (104840390): neural Wiskott-Aldrich syndrome protein [K23612]
* RGCC (104832755): regulator of cell cycle RGCC [K26108]
* CYRIA (104831227): CYFIP-related Rac1 interactor [K27976]
* 104837149: CYFIP-related Rac1 interactor [K27976]
